Cxcl2
Organism: Rattus norvegicus
Protein name: C-X-C motif chemokine 2

Receptors in cell-cell communication lists:
1. Ackr1: listed by ConnectomeDB2025; inferred from the human pair; PMID 30446388
2. Cxcr1 (C-X-C chemokine receptor type 1): listed by ConnectomeDB2025; inferred from the human pair; PMID 9260277
3. Cxcr2 (C-X-C chemokine receptor type 2): listed by ConnectomeDB2025; inferred from the human pair; PMID 9260277